Organism: Zea mays
Source: MaizeCyc Gramene table (computationally predicted pathway/genome database)

Reactions in order:
1. UDP-α-D-galactose + myo-inositol => H+ + galactinol + UDP (EC 2.4.1.123)
   enzyme: Inositol 3-alpha-galactosyltransferase, encoded by GBWI-60801, GBWI-53324, GBWI-83522
2. galactinol + sucrose => myo-inositol + raffinose (EC 2.4.1.82)
   enzyme: Galactinol--sucrose galactosyltransferase, encoded by GBWI-73459, GBWI-85289, GBWI-85286, GBWI-58213, GBWI-85285, GBWI-87866, GBWI-62808
3. galactinol + raffinose => myo-inositol + stachyose (EC 2.4.1.67)
   enzyme: Galactinol--raffinose galactosyltransferase, encoded by GBWI-86280, GBWI-58504

Genes (12): GBWI-60801, GBWI-53324, GBWI-83522, GBWI-73459, GBWI-85289, GBWI-85286, GBWI-58213, GBWI-85285, GBWI-87866, GBWI-62808, GBWI-86280, GBWI-58504

Pathway name: stachyose biosynthesis

Identifier: PWY-5337
Synonyms: raffinose biosynthesis
Pathway class: Oligosaccharide Biosynthesis
Evidence in the reference record: experimental
References: PMID 10334866, 11115877, 11846875, 15474032

Summary (from the reference record of this pathway):
General Information: Stachyose and raffinose are two members of the so-called 'raffinose series' of sucrosyl oligosaccharides (also known as raffinose family oligosaccharides, RFOs). Sucrosyl oligosaccharides represent a large portion of primary oligosaccharides in plants (defined as oligosaccharides synthesized by the action of a glycosyl transferase that mediates the transfer of a glycopyranosyl residue to either the glucopyranosyl or fructofuranosyl moiety of sucrose. They are differentiated from secondary oligosaccharides which are generated by the hydrolysis of higher oligosaccharides, polysaccharides or heterosides. For review, see ). Members of the raffinose series occur at least in traces in each plant family; it is one of the most widespread sucrosyl oligosaccharide series in flowering plants and might even be ubiquitous (see for review). This series comprises raffinose, stachyose, verbascose,ajugose (see also ajugose biosynthesis I (galactinol-dependent)) as well as several other compounds with a higher degree of polymerization (DP; the highest is a nonasaccharide; none of these higher-DP oligosaccharides in the series have not yet been named). The sugars of this series consist of α1,6-linked chains of D-galactose attached to the 6-glucosyl position of sucrose. They are synthesized in leaves, roots and tubers. Raffinose is usually found in all parts of the plants including seeds, unless another sucrosyl oligosaccharide series prevails. Stachyose is often the main oligosaccharide in storage organs although variations occur between species. Functionally, these soluble carbohydrates are used for carbon transport and storage by the plant, although they have also been reported as possibly acting as protective agents during maturation of drying seeds and during cold stress [PMID 12223781, 11115899]. Sugars of this series have long been considered as undesirable non-digestible factors that promote flatulence. Recently, however, it has been suggested that they might have beneficial effects on the gut microflora. Moreover, they have been suggested for non-food applications (organ preservation) [PMID 11308150]. Enzymes of the pathway: The first step of the biosynthesis starts with the formation of the unusual galactosyl donor galactinol. The enzyme allowing the formation of this compound is galactinol synthase, which catalyzes the transfer of a galactosyl residue from UDP-galactose onto myo-inositol [UDP-galactose:myo-inositol (1-α-D) galactosyltransferase]. Several enzymes with this activity have been characterized and purified. The only known function of galactinol is in the biosynthesis of RFOs; it has therefore been postulated that galactinol synthase might be the committed and regulatory step for the synthesis of these compounds. The following step consists in the transfer of galactosyl units from galactinol to sucrose to form raffinose, the first RFO of the series. The enzyme catalyzing this reaction is known as raffinose synthase (galactinol:sucrose 6-galactosyltransferase). Stachyose is formed by the additional incorporation of a galactosyl unit to raffinose by a stachyose synthase (galactinol:raffinose 6-galactosyltransferase).
